# Inositol phosphate metabolism - Neptunomonas phycophila Scap09
KEGG pathway nphy00562
Organism: Neptunomonas phycophila Scap09 (Prokaryotes > Bacteria > other Gammaproteobacteria > Oceanospirillales)
Derived from the reference map by orthology, which does not show that the pathway is active here.
Only part of this genome's gene assignments is listed here.
Class: Metabolism > Carbohydrate metabolism

Reactions:
- 2-Deoxy-5-keto-D-gluconic acid => 2-Deoxy-5-keto-D-gluconic acid 6-phosphate. 2-Deoxy-5-keto-D-gluconic acid + ATP <=> 2-Deoxy-5-keto-D-gluconic acid 6-phosphate + ADP (R05661, EC 2.7.1.92). Catalysed by 5-dehydro-2-deoxygluconokinase: iolC (FLM49_10325).
